L-valine degradation in Nitratireductor arenosus

Class: Amino-acid degradation. Proteins placed by automatic annotation (unreviewed entries).

Member: 3-hydroxyisobutyrate dehydrogenase (EC 1.1.1.31). Genes: mmsB (GN330_08525, A0A844QH50)
  3-hydroxy-2-methylpropanoate + NAD(+) = 2-methyl-3-oxopropanoate + NADH + H(+) [RHEA:17681]
